A KEGG organism pathway
Organism: Corynebacterium stationis (Prokaryotes > Bacteria > Actinomycetota > Corynebacterium)
The steps and any description are KEGG's general ones. This genome's genes are matched to them by orthology.

Reaction sequence 1 (genes listed for only part of it)
Step 1: 3,4-Dihydroxyphenylacetate <=> 2-Hydroxy-5-carboxymethylmuconate semialdehyde. Reaction R03303. No gene is listed for this step.
Step 2: 2-Hydroxy-5-carboxymethylmuconate semialdehyde <=> 5-Carboxymethyl-2-hydroxymuconate. 2-Hydroxy-5-carboxymethylmuconate semialdehyde + NAD+ + H2O <=> 5-Carboxymethyl-2-hydroxymuconate + NADH + H+ (R04418, EC 1.2.1.60). Catalysed by 5-carboxymethyl-2-hydroxymuconic-semialdehyde dehydrogenase: CSTAT_12875.
Step 3: 5-Carboxymethyl-2-hydroxymuconate => 5-Carboxy-2-oxohept-3-enedioate. Reaction R04379. No gene is listed for this step.
Step 4: 5-Carboxy-2-oxohept-3-enedioate => 2-Hydroxyhepta-2,4-dienedioate. 5-Carboxy-2-oxohept-3-enedioate <=> 2-Hydroxyhepta-2,4-dienedioate + CO2 (R04380, EC 4.1.1.68). Catalysed by 5-oxopent-3-ene-1,2,5-tricarboxylate decarboxylase / 2-hydroxyhepta-2,4-diene-1,7-dioate isomerase: CSTAT_12885.
Step 5: 2-Hydroxyhepta-2,4-dienedioate <=> 2-Oxohept-3-enedioate. 2-Oxohept-3-enedioate <=> 2-Hydroxyhepta-2,4-dienedioate (R04134, EC 5.3.3.-). Catalysed by 5-oxopent-3-ene-1,2,5-tricarboxylate decarboxylase / 2-hydroxyhepta-2,4-diene-1,7-dioate isomerase: CSTAT_12885.

Further reactions
* L-Tyrosine <=> 3-(4-Hydroxyphenyl)pyruvate. L-Tyrosine + 2-Oxoglutarate <=> 3-(4-Hydroxyphenyl)pyruvate + L-Glutamate (R00734, EC 2.6.1.9). Catalysed by histidinol-phosphate aminotransferase: CSTAT_12925, CSTAT_05035.
* 3-Fumarylpyruvate => Pyruvate + Fumarate. 3-Fumarylpyruvate + H2O <=> Fumarate + Pyruvate (R01085, EC 3.7.1.5). Catalysed by acylpyruvate hydrolase: CSTAT_09015.
* 2-Hydroxyhepta-2,4-dienedioate => 2,4-Dihydroxyhept-2-enedioate. 2-Hydroxyhepta-2,4-dienedioate + H2O <=> 2,4-Dihydroxyhept-2-enedioate (R06897, EC 4.2.1.-). Catalysed by 2-oxo-hept-3-ene-1,7-dioate hydratase: CSTAT_12865.
* 2,4-Dihydroxyhept-2-enedioate => Succinate semialdehyde. Succinate semialdehyde + Pyruvate <=> 2,4-Dihydroxyhept-2-enedioate (R01647, EC 4.1.2.52). Catalysed by 4-hydroxy-2-oxoheptanedioate aldolase: CSTAT_12860.
* Succinate semialdehyde => Succinate. Succinate semialdehyde + NAD+ + H2O <=> Succinate + NADH + H+ (R00713, EC 1.2.1.16). Catalysed by succinate-semialdehyde dehydrogenase / glutarate-semialdehyde dehydrogenase: CSTAT_10120, CSTAT_10150, CSTAT_03730.
* Succinate semialdehyde => Succinate. Succinate semialdehyde + NADP+ + H2O <=> Succinate + NADPH + H+ (R00714, EC 1.2.1.16, 1.2.1.79). Catalysed by succinate-semialdehyde dehydrogenase / glutarate-semialdehyde dehydrogenase: CSTAT_10120, CSTAT_10150, CSTAT_03730.
* 2-Oxohept-3-enedioate => 2,4-Dihydroxyhept-2-enedioate. 2-Oxohept-3-enedioate + H2O <=> 2,4-Dihydroxyhept-2-enedioate (R04132, EC 4.2.1.-). Catalysed by 2-oxo-hept-3-ene-1,7-dioate hydratase: CSTAT_12865.
* 3,4-Dihydroxyphenylethyleneglycol <=> 3,4-Dihydroxymandelaldehyde. 3,4-Dihydroxyphenylethyleneglycol + NAD+ <=> 3,4-Dihydroxymandelaldehyde + NADH + H+ (R04880, EC 1.1.1.1). Catalysed by alcohol dehydrogenase, propanol-preferring: CSTAT_12995.

Name of this pathway: Tyrosine metabolism - Corynebacterium stationis
KEGG pathway csta00350
Class: Metabolism > Amino acid metabolism
